CDP-diacylglycerol biosynthesis in Naja naja

Class: Phospholipid metabolism. Proteins placed by automatic annotation (unreviewed entries).

Sub-pathway: CDP-diacylglycerol from sn-glycerol 3-phosphate
Step 1 of 3: glycerol-3-phosphate 1-O-acyltransferase (EC 2.3.1.15). Genes: GPAM (A0A8C6XHJ4)
  sn-glycerol 3-phosphate + an acyl-CoA = a 1-acyl-sn-glycero-3-phosphate + CoA [RHEA:15325]
  sn-glycerol 3-phosphate + hexadecanoyl-CoA = 1-hexadecanoyl-sn-glycero-3-phosphate + CoA [RHEA:35723]
  sn-glycerol 3-phosphate + (9Z)-octadecenoyl-CoA = 1-(9Z-octadecenoyl)-sn-glycero-3-phosphate + CoA [RHEA:37199]
  dodecanoyl-CoA + sn-glycerol 3-phosphate = 1-dodecanoyl-sn-glycerol 3-phosphate + CoA [RHEA:35727]
  (9Z,12Z)-octadecadienoyl-CoA + sn-glycerol 3-phosphate = 1-(9Z,12Z)-octadecadienoyl-sn-glycero-3-phosphate + CoA [RHEA:37203]
  sn-glycerol 3-phosphate + octadecanoyl-CoA = 1-octadecanoyl-sn-glycero-3-phosphate + CoA [RHEA:37195]
  1-acyl-sn-glycero-3-phospho-(1'-sn-glycerol) + an acyl-CoA = a 1,2-diacyl-sn-glycero-3-phospho-(1'-sn-glycerol) + CoA [RHEA:33203]
Step 1 of 3: glycerol-3-phosphate 1-O-acyltransferase (EC 2.3.1.15). Genes: GPAM (A0A8C6XIG9)
  sn-glycerol 3-phosphate + an acyl-CoA = a 1-acyl-sn-glycero-3-phosphate + CoA [RHEA:15325]
  sn-glycerol 3-phosphate + hexadecanoyl-CoA = 1-hexadecanoyl-sn-glycero-3-phosphate + CoA [RHEA:35723]
  sn-glycerol 3-phosphate + (9Z)-octadecenoyl-CoA = 1-(9Z-octadecenoyl)-sn-glycero-3-phosphate + CoA [RHEA:37199]
  (9Z,12Z)-octadecadienoyl-CoA + sn-glycerol 3-phosphate = 1-(9Z,12Z)-octadecadienoyl-sn-glycero-3-phosphate + CoA [RHEA:37203]
  dodecanoyl-CoA + sn-glycerol 3-phosphate = 1-dodecanoyl-sn-glycerol 3-phosphate + CoA [RHEA:35727]
  sn-glycerol 3-phosphate + octadecanoyl-CoA = 1-octadecanoyl-sn-glycero-3-phosphate + CoA [RHEA:37195]
  1-acyl-sn-glycero-3-phospho-(1'-sn-glycerol) + an acyl-CoA = a 1,2-diacyl-sn-glycero-3-phospho-(1'-sn-glycerol) + CoA [RHEA:33203]
Step 3 of 3: phosphatidate cytidylyltransferase (EC 2.7.7.41). Genes: TAMM41 (A0A8C6YCB0)
  a 1,2-diacyl-sn-glycero-3-phosphate + CTP + H(+) = a CDP-1,2-diacyl-sn-glycerol + diphosphate [RHEA:16229]
Step 3 of 3: phosphatidate cytidylyltransferase (EC 2.7.7.41). Genes: CDS1 (A0A8C6VPF1)
  a 1,2-diacyl-sn-glycero-3-phosphate + CTP + H(+) = a CDP-1,2-diacyl-sn-glycerol + diphosphate [RHEA:16229]
  1-hexadecanoyl-2-(5Z,8Z,11Z,14Z-eicosatetraenoyl)-sn-glycero-3-phosphate + CTP + H(+) = 1-hexadecanoyl-2-(5Z,8Z,11Z,14Z-eicosatetraenoyl)-sn-glycero-3-cytidine-5'-diphosphate + diphosphate [RHEA:45652]
  1,2-di-(9Z-octadecenoyl)-sn-glycero-3-phosphate + CTP + H(+) = 1,2-di-(9Z-octadecenoyl)-sn-glycero-3-cytidine-5'-diphosphate + diphosphate [RHEA:45676]
  1-octadecanoyl-2-(5Z,8Z,11Z,14Z-eicosatetraenoyl)-sn-glycero-3-phosphate + CTP + H(+) = 1-octadecanoyl-2-(5Z,8Z,11Z,14Z-eicosatetraenoyl)-sn-glycero-3-cytidine-5'-diphosphate + diphosphate [RHEA:45648]
  1-octadecanoyl-2-(4Z,7Z,10Z,13Z,16Z,19Z-docosahexaenoyl)-sn-glycero-3-phosphate + CTP + H(+) = 1-octadecanoyl-2-(4Z,7Z,10Z,13Z,16Z,19Z-docosahexaenoyl)-sn-glycero-3-cytidine-5'-diphosphate + diphosphate [RHEA:45668]
  1,2-di-(9Z,12Z-octadecadienoyl)-sn-glycero-3-phosphate + CTP + H(+) = 1,2-di-(9Z,12Z-octadecadienoyl)-sn-glycero-3-cytidine-5'-diphosphate + diphosphate [RHEA:45672]
  1,2-di-(5Z,8Z,11Z,14Z)-eicosatetraenoyl-sn-glycero-3-phosphate + CTP + H(+) = 1,2-di-(5Z,8Z,11Z,14Z-eicosatetraenoyl)-sn-glycero-3-cytidine-5'-diphosphate + diphosphate [RHEA:45656]
  1-octadecanoyl-2-(9Z-octadecenoyl)-sn-glycero-3-phosphate + CTP + H(+) = 1-octadecanoyl-2-(9Z-octadecenoyl)-sn-glycero-3-cytidine-5'-diphosphate + diphosphate [RHEA:45664]
  1-octadecanoyl-2-(9Z,12Z-octadecadienoyl)-sn-glycero-3-phosphate + CTP + H(+) = 1-octadecanoyl-2-(9Z,12Z-octadecadienoyl)-sn-glycero-3-cytidine-5'-diphosphate + diphosphate [RHEA:45660]
Step 3 of 3: phosphatidate cytidylyltransferase (EC 2.7.7.41). Genes: CDS2 (A0A8C6XJL8)
  a 1,2-diacyl-sn-glycero-3-phosphate + CTP + H(+) = a CDP-1,2-diacyl-sn-glycerol + diphosphate [RHEA:16229]
  1-octadecanoyl-2-(9Z-octadecenoyl)-sn-glycero-3-phosphate + CTP + H(+) = 1-octadecanoyl-2-(9Z-octadecenoyl)-sn-glycero-3-cytidine-5'-diphosphate + diphosphate [RHEA:45664]
  1,2-di-(9Z,12Z-octadecadienoyl)-sn-glycero-3-phosphate + CTP + H(+) = 1,2-di-(9Z,12Z-octadecadienoyl)-sn-glycero-3-cytidine-5'-diphosphate + diphosphate [RHEA:45672]
  1-octadecanoyl-2-(9Z,12Z-octadecadienoyl)-sn-glycero-3-phosphate + CTP + H(+) = 1-octadecanoyl-2-(9Z,12Z-octadecadienoyl)-sn-glycero-3-cytidine-5'-diphosphate + diphosphate [RHEA:45660]
  1-octadecanoyl-2-(4Z,7Z,10Z,13Z,16Z,19Z-docosahexaenoyl)-sn-glycero-3-phosphate + CTP + H(+) = 1-octadecanoyl-2-(4Z,7Z,10Z,13Z,16Z,19Z-docosahexaenoyl)-sn-glycero-3-cytidine-5'-diphosphate + diphosphate [RHEA:45668]
  1-hexadecanoyl-2-(5Z,8Z,11Z,14Z-eicosatetraenoyl)-sn-glycero-3-phosphate + CTP + H(+) = 1-hexadecanoyl-2-(5Z,8Z,11Z,14Z-eicosatetraenoyl)-sn-glycero-3-cytidine-5'-diphosphate + diphosphate [RHEA:45652]
  1-octadecanoyl-2-(5Z,8Z,11Z,14Z-eicosatetraenoyl)-sn-glycero-3-phosphate + CTP + H(+) = 1-octadecanoyl-2-(5Z,8Z,11Z,14Z-eicosatetraenoyl)-sn-glycero-3-cytidine-5'-diphosphate + diphosphate [RHEA:45648]
  1,2-di-(9Z-octadecenoyl)-sn-glycero-3-phosphate + CTP + H(+) = 1,2-di-(9Z-octadecenoyl)-sn-glycero-3-cytidine-5'-diphosphate + diphosphate [RHEA:45676]
  1,2-di-(5Z,8Z,11Z,14Z)-eicosatetraenoyl-sn-glycero-3-phosphate + CTP + H(+) = 1,2-di-(5Z,8Z,11Z,14Z-eicosatetraenoyl)-sn-glycero-3-cytidine-5'-diphosphate + diphosphate [RHEA:45656]
